A KEGG organism pathway
Organism: Dipodomys spectabilis (banner-tailed kangaroo rat) (Eukaryotes > Animals > Mammals > Rodents)
The steps and any description are KEGG's general ones. This genome's genes are matched to them by orthology.

Reaction sequence 1 (genes listed for only part of it):
(1) L-Aspartate => Iminoaspartate. L-Aspartate + NAD+ <=> Iminoaspartate + NADH + H+ (R07410, EC 1.4.1.21). Catalysed by aspartate dehydrogenase: Aspdh (122125628). Alternatively: L-Aspartate + NADP+ <=> Iminoaspartate + NADPH + H+ (R07407, EC 1.4.1.21). Catalysed by aspartate dehydrogenase: Aspdh.
(2) Iminoaspartate => Quinolinate. Reaction R04292. No gene is listed for this step.
(3) Quinolinate => Nicotinate D-ribonucleotide. Nicotinate D-ribonucleotide + Diphosphate + CO2 <=> Quinolinate + 5-Phospho-alpha-D-ribose 1-diphosphate (R03348, EC 2.4.2.19). Catalysed by nicotinate-nucleotide pyrophosphorylase (carboxylating): Qprt (122096256).
(4) Nicotinate D-ribonucleotide <=> Deamino-NAD+. ATP + Nicotinate D-ribonucleotide <=> Diphosphate + Deamino-NAD+ (R03005, EC 2.7.7.1, 2.7.7.18). Catalysed by nicotinamide mononucleotide adenylyltransferase: Nmnat3 (122095276), Nmnat2 (122103819), Nmnat1 (122121463).
(5) Deamino-NAD+ => NAD+. ATP + Deamino-NAD+ + L-Glutamine + H2O <=> AMP + Diphosphate + NAD+ + L-Glutamate (R00257, EC 6.3.5.1). Catalysed by NAD+ synthase (glutamine-hydrolysing): Nadsyn1 (122102056).

Further reactions:
- Nicotinate D-ribonucleotide <=> Nicotinate. Nicotinate D-ribonucleotide + Diphosphate + ADP + Orthophosphate <=> Nicotinate + 5-Phospho-alpha-D-ribose 1-diphosphate + ATP + H2O + H+ (R01724, EC 6.3.4.21). Catalysed by nicotinate phosphoribosyltransferase: Naprt (122098892).
- Nicotinate D-ribonucleotide => Nicotinate D-ribonucleoside. Nicotinate D-ribonucleotide + H2O <=> Nicotinate D-ribonucleoside + Orthophosphate (R03346, EC 3.1.3.5). Catalysed by 5'-nucleotidase: Nt5m (122103312), Nt5c (122128386), Nt5c2 (122115793), Nt5dc4 (122100600), Nt5c1b (122108823), Nt5c1a (122109006), 122117370; 5'-nucleotidase: Nt5e (122107777).
- Nicotinate D-ribonucleoside <=> Nicotinate. Nicotinate D-ribonucleoside + Orthophosphate <=> Nicotinate + alpha-D-Ribose 1-phosphate + H+ (R02295, EC 2.4.2.1). Catalysed by purine-nucleoside phosphorylase: Pnp (122126603).
- Nicotinate D-ribonucleoside => Nicotinate D-ribonucleotide. Nicotinate D-ribonucleotide + ADP <=> Nicotinate D-ribonucleoside + ATP (R03347, EC 2.7.1.173). Catalysed by nicotinamide/nicotinate riboside kinase: Nmrk1 (122095135), Nmrk2 (122099300).
- Deamino-NAD+ => Nicotinate D-ribonucleotide. Deamino-NAD+ + H2O <=> AMP + Nicotinate D-ribonucleotide (R03004, EC 3.6.1.22, 3.6.1.9). Catalysed by ectonucleotide pyrophosphatase/phosphodiesterase family member 1/3: Enpp1 (122099531), Enpp3 (122109384); NAD+ diphosphatase: Nudt12 (122117232), Nudt13 (122116487).
- NAD+ => Nicotinamide. NAD+ + H2O <=> Nicotinamide + ADP-ribose (R00102, EC 3.2.2.6). Catalysed by ADP-ribosyl cyclase 1: Cd38 (122104097); ADP-ribosyl cyclase 2: Bst1 (122104071); NAD(+) hydrolase SARM1: Sarm1 (122119283).
- Nicotinamide => 1-Methylnicotinamide. S-Adenosyl-L-methionine + Nicotinamide + H+ <=> S-Adenosyl-L-homocysteine + 1-Methylnicotinamide (R01269, EC 2.1.1.1). Catalysed by nicotinamide N-methyltransferase: Nnmt (122110266).
- 1-Methylnicotinamide => N1-Methyl-4-pyridone-5-carboxamide. 1-Methylnicotinamide + Oxygen + H2O <=> N1-Methyl-4-pyridone-5-carboxamide + Hydrogen peroxide + H+ (R04085, EC 1.2.3.1). Catalysed by aldehyde oxidase: 122096444, Aox1 (122096445), 122096446, 122096447.
- 1-Methylnicotinamide => N1-Methyl-2-pyridone-5-carboxamide. 1-Methylnicotinamide + Oxygen + H2O <=> N1-Methyl-2-pyridone-5-carboxamide + Hydrogen peroxide + H+ (R08408, EC 1.2.3.1). Catalysed by aldehyde oxidase: 122096444, Aox1, 122096446, 122096447.
- NAD+ => Nicotinamide D-ribonucleotide. NAD+ + H2O <=> AMP + Nicotinamide D-ribonucleotide (R00103, EC 3.6.1.22, 3.6.1.9). Catalysed by ectonucleotide pyrophosphatase/phosphodiesterase family member 1/3: Enpp1, Enpp3; NAD+ diphosphatase: Nudt12, Nudt13.
- Nicotinamide D-ribonucleotide <=> NAD+. ATP + Nicotinamide D-ribonucleotide <=> Diphosphate + NAD+ (R00137, EC 2.7.7.1, 2.7.7.18). Catalysed by nicotinamide mononucleotide adenylyltransferase: Nmnat3, Nmnat2, Nmnat1.
- NAD+ => NADP+. ATP + NAD+ <=> ADP + NADP+ (R00104, EC 2.7.1.23). Catalysed by NAD+ kinase: Nadk (122127328), Nadk2 (122117010).
- NADP+ => Nicotinamide. NADP+ + Nicotinate <=> Nicotinamide + Nicotinic acid adenine dinucleotide phosphate (R00119, EC 2.4.99.20). Catalysed by ADP-ribosyl cyclase 1: Cd38; ADP-ribosyl cyclase 2: Bst1.
- NAD+ => Nicotinamide. NAD+ + Histone N6-acetyl-L-lysine + H2O <=> Nicotinamide + Histone-L-lysine + O-Acetyl-ADP-ribose + H+ (R10633, EC 2.3.1.286). Catalysed by NAD-dependent protein deacetylase sirtuin 1: Sirt1 (122122290); NAD-dependent protein deacetylase sirtuin 2: Sirt2 (122097405), 122125256; NAD-dependent protein deacetylase sirtuin 3: Sirt3 (122095019); NAD-dependent protein deacetylase/lipoamidase sirtuin 4: Sirt4 (122099034); NAD-dependent protein deacetylase sirtuin 5: Sirt5 (122106975); NAD-dependent protein deacetylase sirtuin 6: Sirt6 (122099339); NAD-dependent protein deacetylase sirtuin 7: Sirt7 (122099412).
- NAD+ => Nicotinamide. NAD+ + Protein N6-acetyl-L-lysine + H2O <=> Nicotinamide + Protein lysine + O-Acetyl-ADP-ribose + H+ (R10634, EC 2.3.1.286). Catalysed by NAD-dependent protein deacetylase sirtuin 1: Sirt1; NAD-dependent protein deacetylase sirtuin 2: Sirt2, 122125256; NAD-dependent protein deacetylase sirtuin 3: Sirt3; NAD-dependent protein deacetylase/lipoamidase sirtuin 4: Sirt4; NAD-dependent protein deacetylase sirtuin 5: Sirt5; NAD-dependent protein deacetylase sirtuin 6: Sirt6; NAD-dependent protein deacetylase sirtuin 7: Sirt7.
- NAD+ <=> NADP+. NADPH + NAD+ + H+ <=> NADP+ + NADH + H+ (R13176, EC 7.1.1.1). Catalysed by proton-translocating NAD(P)+ transhydrogenase: Nnt (122116926).
- Nicotinamide D-ribonucleotide <=> Nicotinamide. Nicotinamide D-ribonucleotide + Diphosphate <=> Nicotinamide + 5-Phospho-alpha-D-ribose 1-diphosphate (R01271, EC 2.4.2.12). Catalysed by nicotinamide phosphoribosyltransferase: Nampt (122111813).
- Nicotinamide D-ribonucleotide => Nicotinamide-beta-riboside. Nicotinamide D-ribonucleotide + H2O <=> Nicotinamide-beta-riboside + Orthophosphate (R02323, EC 3.1.3.5). Catalysed by 5'-nucleotidase: Nt5m, Nt5c, Nt5c2, Nt5dc4, Nt5c1b, Nt5c1a, 122117370; 5'-nucleotidase: Nt5e.
- Nicotinamide-beta-riboside <=> Nicotinamide. Nicotinamide-beta-riboside + Orthophosphate <=> Nicotinamide + alpha-D-Ribose 1-phosphate (R02294, EC 2.4.2.1). Catalysed by purine-nucleoside phosphorylase: Pnp.
- Nicotinamide-beta-riboside => Nicotinamide D-ribonucleotide. ATP + Nicotinamide-beta-riboside <=> ADP + Nicotinamide D-ribonucleotide (R02324, EC 2.7.1.22). Catalysed by nicotinamide/nicotinate riboside kinase: Nmrk1, Nmrk2.

Compounds on the reference map, across all species:
NAD+; NADP+; Pyruvate; Succinate; L-Aspartate; Glycerone phosphate; Fumarate; Nicotinamide; Propanoate; Succinate semialdehyde; Nicotinate; 4-Aminobutanoate; Nicotinamide D-ribonucleotide; Nicotine; Deamino-NAD+; 2,3-Dimethylmaleate; 6-Hydroxynicotinate; (S)-6-Hydroxynicotine; 2,5-Dihydroxypyridine; Nicotinate D-ribonucleotide; 6-Hydroxypseudooxynicotine; Maleic acid; Maleamate; Methylitaconate; 1-Methylnicotinamide; 2-Methyleneglutarate; (R)-6-Hydroxynicotine; 2,6-Dihydroxypyridine; Nicotinamide-beta-riboside; 2,3,6-Trihydroxypyridine; (2R,3S)-2,3-Dimethylmalate; Quinolinate; 6-Oxo-1,4,5,6-tetrahydronicotinate; Nicotinurate; Iminoaspartate; Nicotinate D-ribonucleoside; N1-Methyl-2-pyridone-5-carboxamide; N1-Methyl-4-pyridone-5-carboxamide; 1-Methylpyrrolinium; 2,6-Dihydroxynicotinate; 2,6-Dihydroxypseudooxynicotine; 4-Methylaminobutyrate; 2,6-Dihydroxy-N-methylmyosmine; Blue pigment; 2-Formylglutarate; (R)-Nicotine; (S)-2-(Hydroxymethyl)glutarate; N-Formylmaleamic acid; 4-Oxo-1-(3-pyridyl)-1-butanone; 3-Succinoylpyridine; 6-Hydroxy-3-succinoylpyridine; Pseudooxynicotine; 3,3'-Bipyridine-2,2',5,5',6,6'-hexol; 5-(N-Methyl-4,5-dihydro-1H-pyrrol-2-yl)pyridin-2-ol; N-Methylmyosmine

Name of this pathway: Nicotinate and nicotinamide metabolism - Dipodomys spectabilis (banner-tailed kangaroo rat)
KEGG pathway dsp00760
Class: Metabolism > Metabolism of cofactors and vitamins

Modules complete in this genome:
- NAD biosynthesis, tryptophan => quinolinate => NAD (M00912)

Related pathways:
- Citrate cycle (TCA cycle); Alanine, aspartate and glutamate metabolism; Tryptophan metabolism; Pyruvate metabolism
